Organism: Vaccinium macrocarpon
Source: MapMan bin assignment (PLAZA 5.0)

Genes assigned to this bin (3):
- vmacro20559
- vmacro21554
- vmacro23103

MapMan bin: Coenzyme metabolism > tetrapyrrol biosynthesis > heme biosynthesis and modification > heme oxygenase
Identifier: 7.12.5.2
Parent bin: Coenzyme metabolism > tetrapyrrol biosynthesis > heme biosynthesis and modification
